A KEGG organism pathway
Organism: Alicycliphilus denitrificans BC (Prokaryotes > Bacteria > Betaproteobacteria > Alicycliphilus)
The steps and any description are KEGG's general ones. This genome's genes are matched to them by orthology.

Reaction sequence 1
1. Phosphoenolpyruvate + CO2 => Oxaloacetate. Orthophosphate + Oxaloacetate <=> H2O + Phosphoenolpyruvate + CO2 (R00345, EC 4.1.1.31). Catalysed by phosphoenolpyruvate carboxylase: Alide_2810.
2. Oxaloacetate => (S)-Malate. (S)-Malate + NAD+ <=> Oxaloacetate + NADH + H+ (R00342, EC 1.1.1.37). Catalysed by malate dehydrogenase: Alide_1963.

Reaction sequence 2 (genes listed for only part of it)
1. CO2 + D-Ribulose 1,5-bisphosphate => 3-Phospho-D-glycerate. Reaction R00024. No gene is listed for this step.
2. 3-Phospho-D-glycerate => 3-Phospho-D-glyceroyl phosphate. ATP + 3-Phospho-D-glycerate <=> ADP + 3-Phospho-D-glyceroyl phosphate (R01512, EC 2.7.2.3). Catalysed by phosphoglycerate kinase: Alide_4275.
3. 3-Phospho-D-glyceroyl phosphate => D-Glyceraldehyde 3-phosphate. D-Glyceraldehyde 3-phosphate + Orthophosphate + NAD+ <=> 3-Phospho-D-glyceroyl phosphate + NADH + H+ (R01061, EC 1.2.1.12). Catalysed by glyceraldehyde 3-phosphate dehydrogenase (phosphorylating): Alide_4170.
4. D-Glyceraldehyde 3-phosphate <=> Glycerone phosphate (R01015, EC 5.3.1.1). Catalysed by triosephosphate isomerase (TIM): Alide_1044.
5. D-Glyceraldehyde 3-phosphate + Glycerone phosphate => D-Fructose 1,6-bisphosphate. D-Fructose 1,6-bisphosphate <=> Glycerone phosphate + D-Glyceraldehyde 3-phosphate (R01068, EC 4.1.2.13). Catalysed by fructose-bisphosphate aldolase, class II: Alide_4158.
6. D-Fructose 1,6-bisphosphate => D-Fructose 6-phosphate. D-Fructose 1,6-bisphosphate + H2O <=> D-Fructose 6-phosphate + Orthophosphate (R00762, EC 3.1.3.11). Catalysed by fructose-1,6-bisphosphatase I: Alide_1484.
7. D-Fructose 6-phosphate + D-Glyceraldehyde 3-phosphate <=> D-Erythrose 4-phosphate + D-Xylulose 5-phosphate (R01067, EC 2.2.1.1). Catalysed by transketolase: Alide_4169, Alide_2368, Alide_2369, Alide_2375.
8. D-Erythrose 4-phosphate + Glycerone phosphate => Sedoheptulose 1,7-bisphosphate. Sedoheptulose 1,7-bisphosphate <=> Glycerone phosphate + D-Erythrose 4-phosphate (R01829, EC 4.1.2.13). Catalysed by fructose-bisphosphate aldolase, class II: Alide_4158.
9. From the product of step 7: D-Erythrose 4-phosphate + D-Fructose 6-phosphate => Sedoheptulose 7-phosphate + D-Glyceraldehyde 3-phosphate. Sedoheptulose 7-phosphate + D-Glyceraldehyde 3-phosphate <=> D-Erythrose 4-phosphate + D-Fructose 6-phosphate (R08575, EC 2.2.1.2). Catalysed by transaldolase: Alide_0816.
10. From the product of step 8: Sedoheptulose 1,7-bisphosphate => Sedoheptulose 7-phosphate. Reaction R01845. No gene is listed for this step.
11. Sedoheptulose 7-phosphate + D-Glyceraldehyde 3-phosphate <=> D-Ribose 5-phosphate + D-Xylulose 5-phosphate (R01641, EC 2.2.1.1). Catalysed by transketolase: Alide_4169, Alide_2368, Alide_2369, Alide_2375.
12. D-Ribose 5-phosphate <=> D-Ribulose 5-phosphate (R01056, EC 5.3.1.6). Catalysed by ribose 5-phosphate isomerase A: Alide_2220.
13. From the product of step 11: D-Xylulose 5-phosphate => D-Ribulose 5-phosphate. D-Ribulose 5-phosphate <=> D-Xylulose 5-phosphate (R01529, EC 5.1.3.1). Catalysed by ribulose-phosphate 3-epimerase: Alide_4056.
14. D-Ribulose 5-phosphate => D-Ribulose 1,5-bisphosphate. Reaction R01523. No gene is listed for this step.

Further reactions
- (S)-Malate <=> Pyruvate + CO2. (S)-Malate + NADP+ <=> Pyruvate + CO2 + NADPH + H+ (R00216, EC 1.1.1.40). Catalysed by malate dehydrogenase (oxaloacetate-decarboxylating)(NADP+): Alide_3112, Alide_4374.

This pathway is Carbon fixation in photosynthetic organisms - Alicycliphilus denitrificans BC.
KEGG pathway adn00710
Class: Metabolism > Energy metabolism

Modules complete in this genome
- CAM (Crassulacean acid metabolism), dark (M00168)
